# External stimuli response > virus > tobamovirus multiplication > replication host factor (TOM1)

Organism: Zea mays
Source: MapMan bin assignment (MapMan store resource 537)

Genes assigned to this bin (6):
- LOC100193650 (uncharacterized LOC100193650)
- LOC100194226 (uncharacterized LOC100194226)
- LOC100273487 (Tobamovirus multiplication protein 3)
- LOC100279488 (Tobamovirus multiplication protein 1)
- LOC100285784 (uncharacterized LOC100285784)
- LOC103645569 (katanin p80 WD40 repeat-containing subunit B1 homolog)

Identifier: 26.11.2.1
Parent bin: External stimuli response > virus > tobamovirus multiplication
